DUMP biosynthesis in Nesterenkonia sphaerica

Class: Pyrimidine metabolism. Proteins placed by automatic annotation (unreviewed entries).

Sub-pathway: dUMP from dCTP
Step 1 of 1: dCTP deaminase (dUMP-forming) (EC 3.5.4.30). Genes: dcd (FEF27_04070, A0A5R9AME9)
  dCTP + 2 H2O = dUMP + NH4(+) + diphosphate [RHEA:19205]

Sub-pathway: dUMP from dCTP (dUTP route)
Step 2 of 2: dUTP diphosphatase (EC 3.6.1.23). Genes: dut (FEF27_02555, A0A5R9AL13)
  dUTP + H2O = dUMP + diphosphate + H(+) [RHEA:10248]
